S-adenosyl-L-methionine biosynthesis in Qiania dongpingensis

Class: Amino-acid biosynthesis. Proteins placed by automatic annotation (unreviewed entries).

Sub-pathway: S-adenosyl-L-methionine from L-methionine
Step 1 of 1: methionine adenosyltransferase (EC 2.5.1.6). Genes: metK (H9Q78_07560, A0A7G9G0M0)
  L-methionine + ATP + H2O = S-adenosyl-L-methionine + phosphate + diphosphate [RHEA:21080]
